# Aminobenzoate degradation - Marinomonas arctica
KEGG pathway mard00627
Organism: Marinomonas arctica (Prokaryotes > Bacteria > other Gammaproteobacteria > Marinomonas)
Genes are placed on KEGG's reference pathway by orthology. The organism may not use every step.
Class: Metabolism > Xenobiotics biodegradation and metabolism

## Reactions
- Vanillate => 3,4-Dihydroxybenzoate. Vanillate + Oxygen + NADH + H+ <=> 3,4-Dihydroxybenzoate + NAD+ + H2O + Formaldehyde (R05274, EC 1.14.13.82). Catalysed by vanillate monooxygenase: IBG28_05285; vanillate monooxygenase ferredoxin subunit: IBG28_05290.
- 3,4-Dihydroxybenzoate => 4-Carboxy-2-hydroxymuconate semialdehyde. 3,4-Dihydroxybenzoate + Oxygen <=> 4-Carboxy-2-hydroxymuconate semialdehyde (R01632, EC 1.13.11.8). Catalysed by protocatechuate 4,5-dioxygenase, alpha chain: ligA (IBG28_02225), IBG28_02960; protocatechuate 4,5-dioxygenase, beta chain: IBG28_02230, IBG28_02965.
- 4-Hydroxybenzaldehyde => 4-Hydroxybenzoate. 4-Hydroxybenzaldehyde + NAD+ + H2O <=> 4-Hydroxybenzoate + NADH + H+ (R01293, EC 1.2.1.28). Catalysed by benzaldehyde dehydrogenase (NAD): IBG28_02215.
- 4-Hydroxyphenylglyoxylate => 4-Hydroxybenzaldehyde. 4-Hydroxyphenylglyoxylate <=> 4-Hydroxybenzaldehyde + CO2 (R02672, EC 4.1.1.7). Catalysed by benzoylformate decarboxylase: IBG28_18270.
- alpha-Oxo-benzeneacetic acid => Benzaldehyde. alpha-Oxo-benzeneacetic acid <=> Benzaldehyde + CO2 (R01764, EC 4.1.1.7). Catalysed by benzoylformate decarboxylase: IBG28_18270.
- Benzaldehyde => Benzoate. Benzaldehyde + NAD+ + H2O <=> Benzoate + NADH + H+ (R01419, EC 1.2.1.28). Catalysed by benzaldehyde dehydrogenase (NAD): IBG28_02215.
- Crotonoyl-CoA => (S)-3-Hydroxybutanoyl-CoA. (S)-3-Hydroxybutanoyl-CoA <=> Crotonoyl-CoA + H2O (R03026, EC 4.2.1.17). Catalysed by enoyl-CoA hydratase: IBG28_06560.
- Benzonitrile => Benzoate. Benzonitrile + 2 H2O <=> Benzoate + Ammonia (R05591, EC 3.5.5.1). Catalysed by nitrilase: IBG28_18235, IBG28_18320, IBG28_18330.
- Benzamide => Benzoate. Benzamide + H2O <=> Benzoate + Ammonia (R05590, EC 3.5.1.4). Catalysed by amidase: IBG28_02000, IBG28_03685.
- 3-O-Methylgallate => 2-Pyrone-4,6-dicarboxylate. 3-O-Methylgallate + Oxygen <=> 2-Pyrone-4,6-dicarboxylate + Methanol (R04280, EC 1.13.11.8). Catalysed by protocatechuate 4,5-dioxygenase, alpha chain: ligA, IBG28_02960; protocatechuate 4,5-dioxygenase, beta chain: IBG28_02230, IBG28_02965.
- 2-Pyrone-4,6-dicarboxylate => (1E)-4-Oxobut-1-ene-1,2,4-tricarboxylate. 2-Pyrone-4,6-dicarboxylate + H2O <=> (1E)-4-Oxobut-1-ene-1,2,4-tricarboxylate (R04277, EC 3.1.1.57). Catalysed by 2-pyrone-4,6-dicarboxylate lactonase: IBG28_02955.
- Gallate => (1E)-4-Oxobut-1-ene-1,2,4-tricarboxylate. Gallate + Oxygen <=> (1E)-4-Oxobut-1-ene-1,2,4-tricarboxylate (R09565, EC 1.13.11.8). Catalysed by protocatechuate 4,5-dioxygenase, alpha chain: ligA, IBG28_02960; protocatechuate 4,5-dioxygenase, beta chain: IBG28_02230, IBG28_02965.
- 3-O-Methylgallate => 4-Carboxy-2-hydroxy-6-methoxy-6-oxohexa-2,4-dienoate. 3-O-Methylgallate + Oxygen <=> 4-Carboxy-2-hydroxy-6-methoxy-6-oxohexa-2,4-dienoate (R09272, EC 1.13.11.8). Catalysed by protocatechuate 4,5-dioxygenase, alpha chain: ligA, IBG28_02960; protocatechuate 4,5-dioxygenase, beta chain: IBG28_02230, IBG28_02965.
- 2-Hydroxy-2-hydropyrone-4,6-dicarboxylate + NAD+ <=> 2-Pyrone-4,6-dicarboxylate + NADH + H+ (R04278, EC 1.1.1.312). Catalysed by 2-hydroxy-4-carboxymuconate semialdehyde hemiacetal dehydrogenase: IBG28_02995.
- 2-Hydroxy-2-hydropyrone-4,6-dicarboxylate + NADP+ <=> 2-Pyrone-4,6-dicarboxylate + NADPH + H+ (R04279, EC 1.1.1.312). Catalysed by 2-hydroxy-4-carboxymuconate semialdehyde hemiacetal dehydrogenase: IBG28_02995.
